A KEGG organism pathway
Organism: Paracoccus denitrificans (Prokaryotes > Bacteria > Alphaproteobacteria > Paracoccus)
Derived from the reference map by orthology, which does not show that the pathway is active here.

Reaction sequence 1
(1) D-Fructose 6-phosphate <=> D-Mannose 6-phosphate. D-Mannose 6-phosphate <=> D-Fructose 6-phosphate (R00772, EC 5.3.1.8). Catalysed by mannose-1-phosphate guanylyltransferase / mannose-6-phosphate isomerase: Pden_4038.
(2) D-Mannose 6-phosphate <=> D-Mannose 1-phosphate (R01818, EC 5.4.2.8). Catalysed by phosphomannomutase: Pden_4824.
(3) D-Mannose 1-phosphate => GDP-mannose. GTP + D-Mannose 1-phosphate <=> Diphosphate + GDP-mannose (R00885, EC 2.7.7.13). Catalysed by mannose-1-phosphate guanylyltransferase / mannose-6-phosphate isomerase: Pden_4038.

Reaction sequence 2
(1) GDP-mannose => GDP-4-dehydro-6-deoxy-D-mannose. GDP-mannose <=> GDP-4-dehydro-6-deoxy-D-mannose + H2O (R00888, EC 4.2.1.47). Catalysed by GDPmannose 4,6-dehydratase: Pden_1298.
(2) GDP-4-dehydro-6-deoxy-D-mannose => GDP-L-fucose. GDP-L-fucose + NADP+ <=> GDP-4-dehydro-6-deoxy-D-mannose + NADPH + H+ (R05692, EC 1.1.1.271). Catalysed by GDP-L-fucose synthase: Pden_1297.

Further reactions
- D-Fructose => D-Fructose 6-phosphate. ATP + D-Fructose <=> ADP + D-Fructose 6-phosphate (R00760, EC 2.7.1.4). Catalysed by fructokinase: Pden_2946.
- D-Fructose 6-phosphate => D-Fructose 1,6-bisphosphate. ATP + D-Fructose 6-phosphate <=> ADP + D-Fructose 1,6-bisphosphate (R00756, EC 2.7.1.11). Catalysed by 6-phosphofructokinase 2: Pden_0882.
- D-Fructose 1,6-bisphosphate => D-Fructose 6-phosphate. D-Fructose 1,6-bisphosphate + H2O <=> D-Fructose 6-phosphate + Orthophosphate (R00762, EC 3.1.3.11). Catalysed by fructose-1,6-bisphosphatase I: Pden_1695; fructose-1,6-bisphosphatase II / sedoheptulose-1,7-bisphosphatase: Pden_1876.
- D-Fructose 1,6-bisphosphate <=> D-Glyceraldehyde 3-phosphate. D-Fructose 1,6-bisphosphate <=> Glycerone phosphate + D-Glyceraldehyde 3-phosphate (R01068, EC 4.1.2.13). Catalysed by fructose-bisphosphate aldolase, class II: Pden_1698; fructose-bisphosphate aldolase, class I: Pden_1920.
- D-Glyceraldehyde 3-phosphate <=> Glycerone phosphate (R01015, EC 5.3.1.1). Catalysed by triosephosphate isomerase (TIM): Pden_4305.
- D-Fructose 1-phosphate <=> Glycerone phosphate + D-Glyceraldehyde (R02568, EC 4.1.2.13). Catalysed by fructose-bisphosphate aldolase, class II: Pden_1698; fructose-bisphosphate aldolase, class I: Pden_1920.
- D-Mannose => D-Mannose 6-phosphate. Protein N(pi)-phospho-L-histidine + D-Mannose <=> Protein histidine + D-Mannose 6-phosphate (R02630, EC 2.7.1.191). Catalysed by mannose PTS system EIIA component: Pden_2849.
- 2,4-Diketo-3-deoxy-L-fuconate => (S)-Lactate. 2,4-Diketo-3-deoxy-L-fuconate + H2O <=> (S)-Lactate + Pyruvate (R10691, EC 3.7.1.26). Catalysed by 2,4-didehydro-3-deoxy-L-rhamnonate hydrolase: Pden_0245.
- alpha-D-Glucose <=> D-Fructose (R00878, EC 5.3.1.5). Catalysed by xylose isomerase: Pden_0246.
- L-Fuculose 1-phosphate => (S)-Lactaldehyde + Glycerone phosphate. L-Fuculose 1-phosphate <=> Glycerone phosphate + (S)-Lactaldehyde (R02262, EC 4.1.2.17). Catalysed by L-fuculose-phosphate aldolase: Pden_4596.
- Mannitol <=> D-Fructose. Mannitol + NAD+ <=> D-Fructose + NADH + H+ (R00868, EC 1.1.1.67). Catalysed by mannitol 2-dehydrogenase: Pden_4177.
- D-Mannitol 1-phosphate <=> Mannitol. D-Mannitol 1-phosphate + H2O <=> Mannitol + Orthophosphate (R02167, EC 3.1.3.22). Catalysed by mannitol-1-/sugar-/sorbitol-6-phosphatase: Pden_4839.

Name of this pathway: Fructose and mannose metabolism - Paracoccus denitrificans
KEGG pathway pde00051
Class: Metabolism > Carbohydrate metabolism

Modules complete in this genome
- GDP-L-Fuc biosynthesis, GDP-Man => GDP-L-Fuc (M01016)
- GDP-Man biosynthesis, Fru-6P => GDP-Man (M01000)
